A KEGG organism pathway
Organism: Anas platyrhynchos (mallard) (Eukaryotes > Animals > Birds > Anseriformes)
The steps and any description are KEGG's general ones. This genome's genes are matched to them by orthology.

Reactions:
* 1D-myo-Inositol 3-phosphate => myo-Inositol. 1D-myo-Inositol 3-phosphate + H2O <=> myo-Inositol + Orthophosphate (R01187, EC 3.1.3.25). Catalysed by myo-inositol-1(or 4)-monophosphatase: IMPA1 (101792435), IMPA2 (101805442).
* 1-Phosphatidyl-D-myo-inositol => 1,2-Diacyl-sn-glycerol + Inositol 1-phosphate. 1-Phosphatidyl-D-myo-inositol + H2O <=> Inositol 1-phosphate + 1,2-Diacyl-sn-glycerol (R03332, EC 3.1.4.11). Catalysed by phosphatidylinositol phospholipase C, gamma-1: PLCG1 (101798692), 101792010; phosphatidylinositol phospholipase C, delta: PLCD1 (101796325), PLCD4 (101804382), PLCD3 (101796880); phosphatidylinositol phospholipase C, beta: PLCB2 (101804447), PLCB4 (101805172), PLCB1 (101790966); phosphatidylinositol phospholipase C, gamma-2: PLCG2 (101799246); phosphatidylinositol phospholipase C, epsilon: PLCE1 (101794187); phosphatidylinositol phospholipase C, zeta: PLCZ1 (101801909).
* Inositol 1-phosphate => myo-Inositol. Inositol 1-phosphate + H2O <=> myo-Inositol + Orthophosphate (R01185, EC 3.1.3.25). Catalysed by myo-inositol-1(or 4)-monophosphatase: IMPA1, IMPA2.
* 1,2-Diacyl-sn-glycerol => Phosphatidate. ATP + 1,2-Diacyl-sn-glycerol <=> ADP + Phosphatidate (R02240, EC 2.7.1.107). Catalysed by diacylglycerol kinase (ATP): DGKD (101795932), DGKI (101801143), DGKH (101804202), DGKQ (101789935), 101805157, DGKZ (101795324), DGKB (101797346), DGKK (101805207), DGKE (101796859).
* Phosphatidate => CDP-diacylglycerol. CTP + Phosphatidate <=> Diphosphate + CDP-diacylglycerol (R01799, EC 2.7.7.41). Catalysed by phosphatidate cytidylyltransferase: CDS1 (101798797), CDS2 (119713444).
* 1-Phosphatidyl-D-myo-inositol => 1-Phosphatidyl-1D-myo-inositol 4-phosphate. ATP + 1-Phosphatidyl-D-myo-inositol <=> ADP + 1-Phosphatidyl-1D-myo-inositol 4-phosphate (R03361, EC 2.7.1.67). Catalysed by phosphatidylinositol 4-kinase A: PI4KA (101797721); phosphatidylinositol 4-kinase type 2: PI4K2B (101804324), PI4K2A (119717294); phosphatidylinositol 4-kinase B: PI4KB (101797185).
* 1-Phosphatidyl-1D-myo-inositol 4-phosphate => 1-Phosphatidyl-D-myo-inositol 4,5-bisphosphate. ATP + 1-Phosphatidyl-1D-myo-inositol 4-phosphate <=> ADP + 1-Phosphatidyl-D-myo-inositol 4,5-bisphosphate (R03469, EC 2.7.1.68). Catalysed by 1-phosphatidylinositol-4-phosphate 5-kinase: PIP5K1A (101796455), PIP5K1C (101790731), PIP5K1B (101798239).
* 1-Phosphatidyl-D-myo-inositol 4,5-bisphosphate => D-myo-Inositol 1,4,5-trisphosphate + 1,2-Diacyl-sn-glycerol. 1-Phosphatidyl-D-myo-inositol 4,5-bisphosphate + H2O <=> D-myo-Inositol 1,4,5-trisphosphate + 1,2-Diacyl-sn-glycerol (R03435, EC 3.1.4.11). Catalysed by phosphatidylinositol phospholipase C, gamma-1: PLCG1, 101792010; phosphatidylinositol phospholipase C, delta: PLCD1, PLCD4, PLCD3; phosphatidylinositol phospholipase C, beta: PLCB2, PLCB4, PLCB1; phosphatidylinositol phospholipase C, gamma-2: PLCG2; phosphatidylinositol phospholipase C, epsilon: PLCE1; phosphatidylinositol phospholipase C, zeta: PLCZ1.
* D-myo-Inositol 1,4,5-trisphosphate => 1D-myo-Inositol 1,4-bisphosphate. D-myo-Inositol 1,4,5-trisphosphate + H2O <=> 1D-myo-Inositol 1,4-bisphosphate + Orthophosphate (R03394, EC 3.1.3.56). Catalysed by inositol polyphosphate 5-phosphatase INPP5A: INPP5A (101804204).
* 1D-myo-Inositol 1,4-bisphosphate => myo-Inositol 4-phosphate. 1D-myo-Inositol 1,3,4-trisphosphate + H2O <=> D-myo-Inositol 3,4-bisphosphate + Orthophosphate (R03427, EC 3.1.3.57). Catalysed by inositol polyphosphate 1-phosphatase: INPP1 (119714697).
* myo-Inositol 4-phosphate => myo-Inositol. myo-Inositol 4-phosphate + H2O <=> myo-Inositol + Orthophosphate (R01186, EC 3.1.3.25). Catalysed by myo-inositol-1(or 4)-monophosphatase: IMPA1, IMPA2.
* D-myo-Inositol 1,4,5-trisphosphate => 1D-myo-Inositol 1,3,4,5-tetrakisphosphate. ATP + D-myo-Inositol 1,4,5-trisphosphate <=> ADP + 1D-myo-Inositol 1,3,4,5-tetrakisphosphate (R03433, EC 2.7.1.127). Catalysed by 1D-myo-inositol-triphosphate 3-kinase: ITPKA (101793366), ITPKB (101791659).
* 1D-myo-Inositol 1,3,4,5-tetrakisphosphate => 1D-myo-Inositol 1,3,4-trisphosphate. 1D-myo-Inositol 1,3,4,5-tetrakisphosphate + H2O <=> 1D-myo-Inositol 1,3,4-trisphosphate + Orthophosphate (R03430, EC 3.1.3.56). Catalysed by inositol polyphosphate 5-phosphatase INPP5A: INPP5A.
* 1D-myo-Inositol 1,3,4-trisphosphate => D-myo-Inositol 3,4-bisphosphate. 1D-myo-Inositol 1,4-bisphosphate + H2O <=> myo-Inositol 4-phosphate + Orthophosphate (R03393, EC 3.1.3.57). Catalysed by inositol polyphosphate 1-phosphatase: INPP1.
* 1D-myo-Inositol 1,3,4-trisphosphate => 1D-myo-Inositol 1,3,4,6-tetrakisphosphate. ATP + 1D-myo-Inositol 1,3,4-trisphosphate <=> ADP + 1D-myo-Inositol 1,3,4,6-tetrakisphosphate (R03429, EC 2.7.1.159). Catalysed by inositol-1,3,4-trisphosphate 5/6-kinase / inositol-tetrakisphosphate 1-kinase: ITPK1 (101801656).
* 1D-myo-Inositol 1,3,4,6-tetrakisphosphate => 1D-myo-Inositol 1,3,4,5,6-pentakisphosphate. ATP + 1D-myo-Inositol 1,3,4,6-tetrakisphosphate <=> ADP + 1D-myo-Inositol 1,3,4,5,6-pentakisphosphate (R03478, EC 2.7.1.140). Catalysed by inositol-polyphosphate multikinase: IPMK (101804228).
* 1D-myo-Inositol 1,3,4,5,6-pentakisphosphate => Phytic acid. Phytic acid + ADP <=> 1D-myo-Inositol 1,3,4,5,6-pentakisphosphate + ATP (R05202, EC 2.7.1.158). Catalysed by inositol-pentakisphosphate 2-kinase: IPPK (101797545).
* Phytic acid => 1-Diphosinositol pentakisphosphate. ATP + Phytic acid <=> ADP + 1-Diphosinositol pentakisphosphate (R05799, EC 2.7.4.24). Catalysed by inositol-hexakisphosphate/diphosphoinositol-pentakisphosphate 1-kinase: PPIP5K1 (101804165), PPIP5K2 (101796180).
* 1-Diphosinositol pentakisphosphate => 1D-myo-Inositol 1,5-bis(diphosphate) 2,3,4,6-tetrakisphosphate. ATP + 1-Diphosinositol pentakisphosphate <=> ADP + 1D-myo-Inositol 1,5-bis(diphosphate) 2,3,4,6-tetrakisphosphate (R10548, EC 2.7.4.21). Catalysed by inositol-hexakisphosphate 5-kinase: IP6K3 (101790367), IP6K2 (101797078), IP6K1 (101792669).
* Phytic acid => 5-PP-InsP5. ATP + Phytic acid <=> ADP + 5-PP-InsP5 (R09087, EC 2.7.4.21). Catalysed by inositol-hexakisphosphate 5-kinase: IP6K3, IP6K2, IP6K1.
* 5-PP-InsP5 => 1D-myo-Inositol 1,5-bis(diphosphate) 2,3,4,6-tetrakisphosphate. ATP + 5-PP-InsP5 <=> ADP + 1D-myo-Inositol 1,5-bis(diphosphate) 2,3,4,6-tetrakisphosphate (R08964, EC 2.7.4.24). Catalysed by inositol-hexakisphosphate/diphosphoinositol-pentakisphosphate 1-kinase: PPIP5K1, PPIP5K2.
* 1D-myo-Inositol 1,3,4-trisphosphate => D-myo-Inositol 1,3-bisphosphate. 1D-myo-Inositol 1,3,4-trisphosphate + H2O <=> D-myo-Inositol 1,3-bisphosphate + Orthophosphate (R10950, EC 3.1.3.66). Catalysed by inositol polyphosphate-4-phosphatase: INPP4B (101793148), INPP4A (101802644).
* D-myo-Inositol 1,3-bisphosphate => Inositol 1-phosphate. D-myo-Inositol 1,3-bisphosphate + H2O <=> Inositol 1-phosphate + Orthophosphate (R03330, EC 3.1.3.64). Catalysed by myotubularin: MTM1 (101803703).
* 1D-myo-Inositol 1,3,4,5-tetrakisphosphate => 1D-myo-Inositol 1,3,4,5,6-pentakisphosphate. ATP + 1D-myo-Inositol 1,3,4,5-tetrakisphosphate <=> ADP + 1D-myo-Inositol 1,3,4,5,6-pentakisphosphate (R10953, EC 2.7.1.151). Catalysed by inositol-polyphosphate multikinase: IPMK.
* D-myo-Inositol 1,4,5-trisphosphate => 1D-myo-Inositol 1,4,5,6-tetrakisphosphate. ATP + D-myo-Inositol 1,4,5-trisphosphate <=> ADP + 1D-myo-Inositol 1,4,5,6-tetrakisphosphate (R05800, EC 2.7.1.151). Catalysed by inositol-polyphosphate multikinase: IPMK.
* 1D-myo-Inositol 1,4,5,6-tetrakisphosphate => 1D-myo-Inositol 1,3,4,5,6-pentakisphosphate. ATP + 1D-myo-Inositol 1,4,5,6-tetrakisphosphate <=> ADP + 1D-myo-Inositol 1,3,4,5,6-pentakisphosphate (R05801, EC 2.7.1.151). Catalysed by inositol-polyphosphate multikinase: IPMK.
* 1-Phosphatidyl-D-myo-inositol 4,5-bisphosphate => 1-Phosphatidyl-1D-myo-inositol 4-phosphate. 1-Phosphatidyl-D-myo-inositol 4,5-bisphosphate + H2O <=> 1-Phosphatidyl-1D-myo-inositol 4-phosphate + Orthophosphate (R04404, EC 3.1.3.36). Catalysed by inositol polyphosphate 5-phosphatase INPP5B/F: INPP5B (101802967); inositol polyphosphate 5-phosphatase INPP5E: INPP5E (101805278); synaptojanin: SYNJ2 (101800513), SYNJ1 (101805183).
* 1-Phosphatidyl-1D-myo-inositol 4-phosphate => 1-Phosphatidyl-1D-myo-inositol 3,4-bisphosphate. ATP + 1-Phosphatidyl-1D-myo-inositol 4-phosphate <=> ADP + 1-Phosphatidyl-1D-myo-inositol 3,4-bisphosphate (R05795, EC 2.7.1.154). Catalysed by phosphatidylinositol-4-phosphate 3-kinase: PIK3C2B (101797372), PIK3C2G (101790027), PIK3C2A (101805189); phosphoinositide-3-kinase regulatory subunit alpha/beta/delta: PIK3R2 (101803461), PIK3R1 (101799717), PIK3R3 (101795759).
* 1-Phosphatidyl-1D-myo-inositol 3,4-bisphosphate => 1-Phosphatidyl-1D-myo-inositol 3-phosphate. D-myo-Inositol 3,4-bisphosphate + H2O <=> 1D-myo-Inositol 3-phosphate + Orthophosphate (R04372, EC 3.1.3.66). Catalysed by inositol polyphosphate-4-phosphatase: INPP4B, INPP4A.
* 1-Phosphatidyl-1D-myo-inositol 3-phosphate => 1-Phosphatidyl-D-myo-inositol. 1-Phosphatidyl-1D-myo-inositol 3-phosphate + H2O <=> 1-Phosphatidyl-D-myo-inositol + Orthophosphate (R03363, EC 3.1.3.64, 3.1.3.67). Catalysed by myotubularin: MTM1; phosphatidylinositol-3,4,5-trisphosphate 3-phosphatase and dual-specificity protein phosphatase PTEN: PTEN (101798136).
* 1-Phosphatidyl-D-myo-inositol => 1-Phosphatidyl-1D-myo-inositol 3-phosphate. ATP + 1-Phosphatidyl-D-myo-inositol <=> ADP + 1-Phosphatidyl-1D-myo-inositol 3-phosphate (R03362, EC 2.7.1.137, 2.7.1.154). Catalysed by phosphatidylinositol 3-kinase: PIK3C3 (101791899); phosphatidylinositol-4-phosphate 3-kinase: PIK3C2B, PIK3C2G, PIK3C2A; phosphoinositide-3-kinase regulatory subunit alpha/beta/delta: PIK3R2, PIK3R1, PIK3R3.
* 1-Phosphatidyl-1D-myo-inositol 3-phosphate => 1-Phosphatidyl-1D-myo-inositol 3,5-bisphosphate. ATP + 1-Phosphatidyl-1D-myo-inositol 3-phosphate <=> ADP + 1-Phosphatidyl-1D-myo-inositol 3,5-bisphosphate (R05802, EC 2.7.1.150). Catalysed by 1-phosphatidylinositol-3-phosphate 5-kinase: PIKFYVE (101800759).
* 1-Phosphatidyl-1D-myo-inositol 3,5-bisphosphate => 1-Phosphatidyl-1D-myo-inositol 5-phosphate. 1-Phosphatidyl-1D-myo-inositol 3,5-bisphosphate + H2O <=> 1-Phosphatidyl-1D-myo-inositol 5-phosphate + Orthophosphate (R10928, EC 3.1.3.95). Catalysed by myotubularin: MTM1; myotubularin-related protein 1/2: MTMR1 (101803235), MTMR2 (101804435); myotubularin-related protein 3/4: MTMR3 (101793168), MTMR4 (101802164); myotubularin-related protein 6/7/8: MTMR8 (101792832), MTMR6 (101799934), MTMR7 (101805213); myotubularin-related protein 14: MTMR14 (101800837).
* 1-Phosphatidyl-1D-myo-inositol 5-phosphate => 1-Phosphatidyl-D-myo-inositol 4,5-bisphosphate. ATP + 1-Phosphatidyl-1D-myo-inositol 5-phosphate <=> ADP + 1-Phosphatidyl-D-myo-inositol 4,5-bisphosphate (R05803, EC 2.7.1.149). Catalysed by 1-phosphatidylinositol-5-phosphate 4-kinase: PIP4K2B (101802700), PIP4K2A (101795498).
* 1-Phosphatidyl-D-myo-inositol 4,5-bisphosphate => Phosphatidylinositol-3,4,5-trisphosphate. ATP + 1-Phosphatidyl-D-myo-inositol 4,5-bisphosphate <=> ADP + Phosphatidylinositol-3,4,5-trisphosphate (R04545, EC 2.7.1.153). Catalysed by phosphatidylinositol-4,5-bisphosphate 3-kinase catalytic subunit alpha/beta/delta: PIK3CA (101796183), PIK3CB (101800900), PIK3CD (101802796); phosphoinositide-3-kinase regulatory subunit alpha/beta/delta: PIK3R2, PIK3R1, PIK3R3.
* Phosphatidylinositol-3,4,5-trisphosphate => 1-Phosphatidyl-D-myo-inositol 4,5-bisphosphate. Phosphatidylinositol-3,4,5-trisphosphate + H2O <=> 1-Phosphatidyl-D-myo-inositol 4,5-bisphosphate + Orthophosphate (R04513, EC 3.1.3.67). Catalysed by phosphatidylinositol-3,4,5-trisphosphate 3-phosphatase and dual-specificity protein phosphatase PTEN: PTEN.
* 1-Phosphatidyl-D-myo-inositol 4,5-bisphosphate => 1-Phosphatidyl-1D-myo-inositol 5-phosphate. 1-Phosphatidyl-D-myo-inositol 4,5-bisphosphate + H2O <=> 1-Phosphatidyl-1D-myo-inositol 5-phosphate + Orthophosphate (R08981, EC 3.1.3.78). Catalysed by phosphatidylinositol-4,5-bisphosphate 4-phosphatase: PIP4P2 (101802244).
* Phosphatidylinositol-3,4,5-trisphosphate => 1-Phosphatidyl-1D-myo-inositol 3,4-bisphosphate. Phosphatidylinositol-3,4,5-trisphosphate + H2O <=> 1-Phosphatidyl-1D-myo-inositol 3,4-bisphosphate + Orthophosphate (R09827, EC 3.1.3.36, 3.1.3.86). Catalysed by inositol polyphosphate 5-phosphatase INPP5B/F: INPP5B; phosphatidylinositol-3,4,5-trisphosphate 5-phosphatase 1: INPP5D (101797866); phosphatidylinositol-3,4,5-trisphosphate 5-phosphatase 2: INPPL1 (119714987), 119717868; inositol polyphosphate 5-phosphatase INPP5E: INPP5E; synaptojanin: SYNJ2, SYNJ1.
* 1-Phosphatidyl-1D-myo-inositol 3,4-bisphosphate => 1-Phosphatidyl-1D-myo-inositol 4-phosphate. 1-Phosphatidyl-1D-myo-inositol 3,4-bisphosphate + H2O <=> 1-Phosphatidyl-1D-myo-inositol 4-phosphate + Orthophosphate (R06875, EC 3.1.3.64). Catalysed by myotubularin: MTM1.
* 1-Phosphatidyl-1D-myo-inositol 4-phosphate => 1,2-Diacyl-sn-glycerol + 1D-myo-Inositol 1,4-bisphosphate. 1-Phosphatidyl-1D-myo-inositol 4-phosphate + H2O <=> 1D-myo-Inositol 1,4-bisphosphate + 1,2-Diacyl-sn-glycerol (R10952, EC 3.1.4.11). Catalysed by phosphatidylinositol phospholipase C, gamma-1: PLCG1, 101792010; phosphatidylinositol phospholipase C, delta: PLCD1, PLCD4, PLCD3; phosphatidylinositol phospholipase C, beta: PLCB2, PLCB4, PLCB1; phosphatidylinositol phospholipase C, gamma-2: PLCG2; phosphatidylinositol phospholipase C, epsilon: PLCE1; phosphatidylinositol phospholipase C, zeta: PLCZ1.
* 1-Phosphatidyl-1D-myo-inositol 4-phosphate => 1-Phosphatidyl-D-myo-inositol. 1-Phosphatidyl-1D-myo-inositol 4-phosphate + H2O <=> 1-Phosphatidyl-D-myo-inositol + Orthophosphate (R11680, EC 3.1.3.-). Catalysed by phosphatidylinositol 4-phosphatase: SACM1L (101804260); phosphatidylinositol 4-phosphatase: INPP5F (101790532).
* 1-Phosphatidyl-D-myo-inositol => 1-Phosphatidyl-1D-myo-inositol 5-phosphate. ATP + 1-Phosphatidyl-D-myo-inositol <=> ADP + 1-Phosphatidyl-1D-myo-inositol 5-phosphate (R10951, EC 2.7.1.150). Catalysed by 1-phosphatidylinositol-3-phosphate 5-kinase: PIKFYVE.

Other genes on the map:
* BPNT2 (101792028): Golgi-resident adenosine 3',5'-bisphosphate 3'-phosphatase [K15759; EC 3.1.3.7]
* ITPR1 (101791594): inositol 1,4,5-trisphosphate receptor type 1 isoform X6 [K04958]
* ITPR2 (101791934): inositol 1,4,5-trisphosphate receptor type 2 isoform X1 [K04959]
* ITPR3 (101792202): LOW QUALITY PROTEIN: inositol 1,4,5-trisphosphate receptor type 3 [K04960]
* PRKCA (101802546): protein kinase C alpha type isoform X3 [K02677; EC 2.7.11.13]
* PRKCB (101799551): protein kinase C beta type isoform X1 [K19662; EC 2.7.11.13]
* 101805317: calmodulin, striated muscle [K02183]
* CALML4 (101804276): calmodulin-like protein 4 [K02183]
* CALM1 (101790182): calmodulin [K02183]
* CALM2 (101799716): calmodulin-2 [K02183]

This pathway is Phosphatidylinositol signaling system - Anas platyrhynchos (mallard).
KEGG pathway apla04070
Class: Environmental Information Processing > Signal transduction
